# Redox homeostasis > thiol-based redox regulation > thioredoxin activities > O-type thioredoxin

Organism: Capsicum annuum
Source: MapMan bin assignment (PLAZA 5.0)

Genes assigned to this bin (1):
- CAN.G1299.10

Identifier: 10.4.3.3
Parent bin: Redox homeostasis > thiol-based redox regulation > thioredoxin activities
